GDP-alpha-D-mannose biosynthesis in Stutzerimonas kirkiae

Class: Nucleotide-sugar biosynthesis. Proteins placed by automatic annotation (unreviewed entries).

Sub-pathway: GDP-alpha-D-mannose from alpha-D-mannose 1-phosphate (GTP route)
Step 1 of 1: mannose-1-phosphate guanylyltransferase (EC 2.7.7.13); mannose-6-phosphate isomerase (EC 5.3.1.8). Genes: DNJ96_15760 (A0A4Q9QZQ5), DNJ96_01390 (A0A4Q9REF4)
  alpha-D-mannose 1-phosphate + GTP + H(+) = GDP-alpha-D-mannose + diphosphate [RHEA:15229]
  D-mannose 6-phosphate = D-fructose 6-phosphate [RHEA:12356]
